AMP biosynthesis via salvage pathway in Vibrio furnissii

Class: Purine metabolism. Proteins placed by automatic annotation (unreviewed entries).

Sub-pathway: AMP from ADP
Step 1 of 1: adenylate kinase (EC 2.7.4.3). Genes: adk (AMR76_20240, A0A0Q2S9L6)
  AMP + ATP = 2 ADP [RHEA:12973]

Sub-pathway: AMP from adenine
Step 1 of 1: adenine phosphoribosyltransferase (EC 2.4.2.7). Genes: apt (AMR76_12595, A0A0Q2UY17)
  AMP + diphosphate = 5-phospho-alpha-D-ribose 1-diphosphate + adenine [RHEA:16609]
